A KEGG organism pathway
Organism: Propionimicrobium sp. PCR01-08-3 (Prokaryotes > Bacteria > Actinomycetota > Propionimicrobium)
Derived from the reference map by orthology, which does not show that the pathway is active here.

## Interactions and regulation (reference wiring, genes placed by orthology)
Key: -> activation, -| inhibition, => induced expression, =| repressed expression, --- binding, -+- dissociation, ..> indirect effect, -/- lost interaction, ... state change.
Orthophosphate is linked to QQ658_12340 [senX3] (relation type not given)
QQ658_12340 [senX3] -> QQ658_12335 [regX3] (phosphorylation)
QQ658_12335 [regX3] => pstS; QQ658_12340 [senX3]
QQ658_00815 [desK]/QQ658_13625 [desK] -> QQ658_00805 [desR]/QQ658_13630 [desR] (phosphorylation)
QQ658_14465 [mprB] -> QQ658_14470 [mprA] (phosphorylation)
QQ658_14470 [mprA] => QQ658_07885 [pepD]
mtrB -> mtrA (phosphorylation)
mtrA => dnaA

## Genes
QQ658_12340: ATP-binding protein [K07768; EC 2.7.13.3]
QQ658_12335: response regulator transcription factor [K07776]
pstS (QQ658_10860): phosphate ABC transporter substrate-binding protein PstS [K02040]
QQ658_00090: tripartite tricarboxylate transporter permease [K07793]
QQ658_10190: tripartite tricarboxylate transporter permease [K07793]
QQ658_00085: tripartite tricarboxylate transporter TctB family protein [K07794]
QQ658_10195: tripartite tricarboxylate transporter TctB family protein [K07794]
QQ658_00095: tripartite tricarboxylate transporter substrate binding protein [K07795]
QQ658_10200: tripartite tricarboxylate transporter substrate binding protein [K07795]
QQ658_14465: HAMP domain-containing sensor histidine kinase [K07653; EC 2.7.13.3]
QQ658_14470: response regulator transcription factor [K07669]
QQ658_07885: trypsin-like peptidase domain-containing protein [K08372; EC 3.4.21.-]
mtrB (QQ658_05205): MtrAB system histidine kinase MtrB [K07654; EC 2.7.13.3]
mtrA (QQ658_05200): MtrAB system response regulator MtrA [K07670]
dnaA (QQ658_14005): chromosomal replication initiator protein DnaA [K02313]
QQ658_00740: hypothetical protein [K18352]
QQ658_09685: CoA ester lyase [K01644; EC 4.1.3.34]
QQ658_08610: NAD-dependent malic enzyme [K00027; EC 1.1.1.38]
QQ658_00815: histidine kinase [K07778; EC 2.7.13.3]
QQ658_13625: sensor histidine kinase [K07778; EC 2.7.13.3]
QQ658_00805: response regulator transcription factor [K07693]
QQ658_13630: response regulator transcription factor [K07693]
QQ658_13790: hypothetical protein [K02651]
QQ658_11390: TadA family conjugal transfer-associated ATPase [K02283; EC 7.4.2.8]
QQ658_13805: CpaF/VirB11 family protein [K02283; EC 7.4.2.8]
QQ658_11385: pilus assembly protein TadB [K12510]
QQ658_13800: type II secretion system F family protein [K12510]
QQ658_11380: type II secretion system F family protein [K12511]
QQ658_13795: hypothetical protein [K12511]
QQ658_11210: P-II family nitrogen regulator [K04751]
glnA (QQ658_09340): type I glutamate--ammonia ligase [K01915; EC 6.3.1.2]
glnA (QQ658_09485): type I glutamate--ammonia ligase [K01915; EC 6.3.1.2]
QQ658_11930: thiolase family protein [K00626; EC 2.3.1.9]
QQ658_06745: TRAP transporter substrate-binding protein [K11688]
QQ658_09395: TRAP transporter substrate-binding protein [K11688]
QQ658_09665: TRAP transporter substrate-binding protein [K11688]
QQ658_09885: TRAP transporter substrate-binding protein [K11688]
QQ658_13755: TRAP transporter substrate-binding protein [K11688]
QQ658_13760: TRAP transporter substrate-binding protein [K11688]
QQ658_09660: TRAP transporter small permease [K11689]
QQ658_13750: TRAP transporter small permease [K11689]
QQ658_09655: TRAP transporter large permease [K11690]
QQ658_10210: TRAP transporter large permease subunit [K11690]
QQ658_13745: TRAP transporter large permease [K11690]
QQ658_12715: cytochrome ubiquinol oxidase subunit I [K00425; EC 7.1.1.7]
cydB (QQ658_12720): cytochrome d ubiquinol oxidase subunit II [K00426; EC 7.1.1.7]
QQ658_01165: hypothetical protein [K25307; EC 3.1.3.48]
QQ658_14480: low molecular weight protein-tyrosine-phosphatase [K25307; EC 3.1.3.48]

Name of this pathway: Two-component system - Propionimicrobium sp. PCR01-08-3
KEGG pathway prop02020
Class: Environmental Information Processing > Signal transduction
